Phytohormones > salicylic acid > transport
Ostreococcus lucimarinus, MapMan bin assignment (Mercator4 X4, Ensembl Plants 39)

Identifier: 11.8.4
Parent bin: Phytohormones > salicylic acid
Child terms with annotated genes: Phytohormones > salicylic acid > transport > EDS5 salicylic acid transporter (1)

Phytohormones > salicylic acid > transport > EDS5 salicylic acid transporter (1):
OSTLU_31926
